One subsystem of AGORA2 Lachnospira multipara ATCC 19207, a genome-scale metabolic model of Lachnospira multipara ATCC 19207, version 2.01: 15 reactions and 10 genes.
Reactions are grouped by the subsystem they have in other AGORA2 strains.

1. L-aspartate oxidase, EC 1.4.3.16
   L-aspartate + Water + O2 -> Hydrogen peroxide + Ammonium + Oxaloacetate  (cytoplasm)
   Genes: g.209041.CDS.2386

2. L-aspartate oxidase, EC 1.4.3.16
   L-aspartate + O2 -> Hydrogen peroxide + proton + Iminoaspartate  (cytoplasm)
   Genes: g.209041.CDS.2386

3. quinolinate synthase, EC 4.1.99.-
   Dihydroxyacetone phosphate + Iminoaspartate -> 2 Water + hydrogenphosphate + quinolinate(2-)  (cytoplasm)
   Genes: g.209041.CDS.2369

4. Nicotinate-Nucleotide Diphosphorylase (Carboxylating), EC 2.4.2.19
   2 proton + 5-Phospho-alpha-D-ribose 1-diphosphate + quinolinate(2-) -> Carbon dioxide + Nicotinate D-ribonucleotide + Diphosphate  (cytoplasm)
   Genes: g.209041.CDS.2058

5. Nicotinate-Nucleotide Adenylyltransferase, EC 2.7.7.1, 2.7.7.18
   ATP + proton + Nicotinate D-ribonucleotide -> Deamino-NAD+ + Diphosphate  (cytoplasm)
   Genes: g.209041.CDS.666 or g.209041.CDS.666

6. NAD synthase (nh3), EC 6.3.1.5, 6.3.5.1
   ATP + Deamino-NAD+ + Ammonium -> AMP + proton + Nicotinamide adenine dinucleotide + Diphosphate  (cytoplasm)
   Genes: g.209041.CDS.352

7. NAD Synthase (Glutamine-Hydrolysing), EC 6.3.5.1
   ATP + Deamino-NAD+ + L-glutamine + Water -> AMP + L-glutamate + proton + Nicotinamide adenine dinucleotide + Diphosphate  (cytoplasm)
   Genes: g.209041.CDS.352

8. Nicotinate-nucleotide dimethylbenzimidazole phosphoribosyltransferase, EC 2.4.2.21
   5,6-Dimethylbenzimidazole + Nicotinate D-ribonucleotide -> N1-(5-Phospho-alpha-D-ribosyl)-5,6-dimethylbenzimidazole + proton + Nicotinate  (cytoplasm)

9. NAPRTase, EC 2.4.2.11
   proton + Nicotinate + 5-Phospho-alpha-D-ribose 1-diphosphate -> Nicotinate D-ribonucleotide + Diphosphate  (cytoplasm)
   Genes: g.209041.CDS.1073

10. nucleotide phosphatase, EC 2.4.2.1
   proton + Nicotinate + alpha-D-Ribose 1-phosphate <-> Nicotinate D-ribonucleoside + hydrogenphosphate  (cytoplasm)
   Genes: g.209041.CDS.922 or g.209041.CDS.83

11. NAD Kinase, EC 2.7.1.23
   ATP + Nicotinamide adenine dinucleotide -> ADP + proton + Nicotinamide adenine dinucleotide phosphate  (cytoplasm)
   Genes: g.209041.CDS.761

12. NAD kinase (dTTP), EC 2.7.1.23
   dTTP + Nicotinamide adenine dinucleotide -> dTDP + proton + Nicotinamide adenine dinucleotide phosphate  (cytoplasm)
   Genes: g.209041.CDS.761

13. nicotinamide-nucleotide adenylyltransferase, EC 2.7.7.1, 2.7.7.18
   ATP + proton + NMN -> Nicotinamide adenine dinucleotide + Diphosphate  (cytoplasm)
   Genes: g.209041.CDS.666

14. NMN phosphatase, EC 3.1.3.2
   ADP + proton + NMN -> ATP + N-Ribosylnicotinamide  (cytoplasm)
   Genes: g.209041.CDS.1823

15. Purine-Nucleoside Phosphorylase, EC 2.4.2.-, 2.4.2.1
   hydrogenphosphate + N-Ribosylnicotinamide <-> proton + Nicotinamide + alpha-D-Ribose 1-phosphate  (cytoplasm)
   Genes: g.209041.CDS.83 or g.209041.CDS.922

Subsystem: NAD metabolism